# Otx1
Organism: Rattus norvegicus (translated from human by orthology)
Evidence: text mining, prediction, high-throughput screens or automatic expansion of pathway diagrams; not curated as such by hand
Identifier: A0A8I6AA41

Text-mined or predicted regulation:
- Tp53 (Cellular tumor antigen p53) induces transcription of Otx1 [ExTRI; PMID 21478910]
- Transcription factors without a cited paper, each regulates transcription of Otx1: A0A8I5ZMQ8, A6KC47, Egr1, Fos [PAZAR, DoRothEA confidence D]; A0A8I6AEB9, E2f6, Hoxb7, Lef1, Mbd1, Mbd2, Tead2 [ReMap, DoRothEA confidence D]; Prdm14 [PAZAR, ReMap, DoRothEA confidence B]; Suz12, Tcf12 [ENCODE-proximal]; Tfap2c [ARACNe-GTEx, PAZAR, DoRothEA confidence D]